# Retinol metabolism - Dipodomys merriami (Merriam's kangaroo rat)
KEGG pathway dmer00830
Organism: Dipodomys merriami (Merriam's kangaroo rat) (Eukaryotes > Animals > Mammals > Rodents)
The steps and any description are KEGG's general ones. This genome's genes are matched to them by orthology.
Only part of this genome's gene assignments is listed here.
Class: Metabolism > Metabolism of cofactors and vitamins

## Reactions
  Retinal => Retinoate. Retinal + NAD+ + H2O <=> Retinoate + NADH + H+ (R02123, EC 1.2.1.36). Catalysed by retinal dehydrogenase: Aldh1a2 (138808961), Aldh1a1 (138836999), Aldh1a3 (138842029).
  Retinoate => all-trans-Retinoyl-beta-glucuronide. Retinoate + UDP-glucuronate <=> all-trans-Retinoyl-beta-glucuronide + UDP (R02902, EC 2.4.1.17). Catalysed by glucuronosyltransferase: 138820565, 138820870, 138820876, 138821019.
  Retinoate => all-trans-18-Hydroxyretinoic acid. Retinoate + [Reduced NADPH---hemoprotein reductase] + Oxygen <=> all-trans-18-Hydroxyretinoic acid + [Oxidized NADPH---hemoprotein reductase] + H2O (R08390, EC 1.14.14.1, 1.14.14.-). Catalysed by cytochrome P450 family 1 subfamily A1: 138841911; cytochrome P450 family 26 subfamily A: Cyp26a1 (138825795); cytochrome P450 family 26 subfamily B: Cyp26b1 (138804624); cytochrome P450 family 26 subfamily C: Cyp26c1 (138825669).
  Retinoate => all-trans-4-Hydroxyretinoic acid. Retinoate + [Reduced NADPH---hemoprotein reductase] + Oxygen <=> all-trans-4-Hydroxyretinoic acid + [Oxidized NADPH---hemoprotein reductase] + H2O (R08392, EC 1.14.14.1, 1.14.14.-). Catalysed by cytochrome P450 family 1 subfamily A1: 138841911; cytochrome P450 family 2 subfamily W1: Cyp2w1 (138834734); cytochrome P450 family 26 subfamily A: Cyp26a1; cytochrome P450 family 26 subfamily B: Cyp26b1; cytochrome P450 family 26 subfamily C: Cyp26c1.
  Retinal => Retinoate. Retinal + Oxygen + H2O <=> Retinoate + Hydrogen peroxide (R02125, EC 1.2.3.1). Catalysed by aldehyde oxidase: 138809252.
  11-cis-Retinal <=> 11-cis-Retinol. 11-cis-Retinol + NAD+ <=> 11-cis-Retinal + NADH + H+ (R03048, EC 1.1.1.315, 1.1.1.-). Catalysed by 11-cis-retinol dehydrogenase / 3alpha-hydroxysteroid dehydrogenase: Rdh5 (138841617); retinol dehydrogenase 10: Rdh10 (138805793), 138839073.
  11-cis-Retinol => 11-cis-Retinyl palmitate. Palmitoylphosphatidylcholine + 11-cis-Retinol <=> 11-cis-Retinyl palmitate + 2-Acyl-sn-glycero-3-phosphocholine (R08389, EC 2.3.1.135). Catalysed by phosphatidylcholine-retinol O-acyltransferase: Lrat (138826773).
  11-cis-Retinal <=> 11-cis-Retinol. 11-cis-Retinol + NADP+ <=> 11-cis-Retinal + NADPH + H+ (R08380, EC 1.1.1.-). Catalysed by retinol dehydrogenase 10: Rdh10, 138839073.
  9-cis-Retinol <=> 9-cis-Retinal. 9-cis-Retinol + NAD+ <=> 9-cis-Retinal + NADH + H+ (R08382, EC 1.1.1.315). Catalysed by 11-cis-retinol dehydrogenase / 3alpha-hydroxysteroid dehydrogenase: Rdh5.
  9-cis-Retinal => 9-cis-Retinoic acid. 9-cis-Retinal + Oxygen + H2O <=> 9-cis-Retinoic acid + Hydrogen peroxide (R08384, EC 1.2.3.1). Catalysed by aldehyde oxidase: 138809252.
  9-cis-Retinal => 9-cis-Retinoic acid. 9-cis-Retinal + NAD+ + H2O <=> 9-cis-Retinoic acid + NADH + H+ (R08385, EC 1.2.1.36). Catalysed by retinal dehydrogenase: Aldh1a2, Aldh1a1, Aldh1a3.
  9-cis-Retinol <=> 9-cis-Retinal. 9-cis-Retinol + NADP+ <=> 9-cis-Retinal + NADPH + H+ (R08383, EC 1.1.1.-). Catalysed by dehydrogenase/reductase SDR family member 4: 138829276; retinol dehydrogenase 12: Rdh12 (138806476), 138809407.
  Retinol <=> Retinal. Retinol + NAD+ <=> Retinal + NADH + H+ (R02124, EC 1.1.1.1, 1.1.1.105). Catalysed by S-(hydroxymethyl)glutathione dehydrogenase / alcohol dehydrogenase: 138826923; retinol dehydrogenase 16: Rdh16 (138803151); 17beta-estradiol 17-dehydrogenase / all-trans-retinol dehydrogenase (NAD+) / 3alpha(17beta)-hydroxysteroid dehydrogenase (NAD+): Hsd17b6 (138803088); alcohol dehydrogenase 1/7: Adh7 (138826783), 138826929; all-trans-retinol dehydrogenase (NAD+): 138806236; dehydrogenase/reductase SDR family member 7C: Dhrs7c (138830342).
  Retinol => Retinyl ester. Acyl-CoA + Retinol <=> CoA + Retinyl ester (R02366, EC 2.3.1.76). Catalysed by diacylglycerol O-acyltransferase 2-like protein 4: Awat2 (138839557).
  Retinol <=> Retinyl palmitate. Palmitoyl-CoA + Retinol <=> CoA + Retinyl palmitate (R02367, EC 2.3.1.76). Catalysed by diacylglycerol O-acyltransferase 2-like protein 4: Awat2.
  Retinol => all-trans-13,14-Dihydroretinol. all-trans-13,14-Dihydroretinol + Acceptor <=> Retinol + Reduced acceptor (R07163, EC 1.3.99.23). Catalysed by all-trans-retinol 13,14-reductase: Retsat (138804688).
  Retinol <=> Retinal. Retinol + NADP+ <=> Retinal + NADPH + H+ (R08379, EC 1.1.1.300, 1.1.1.-). Catalysed by short-chain dehydrogenase/reductase 3: Dhrs3 (138838194); dehydrogenase/reductase SDR family member 4: 138829276; retinol dehydrogenase 8: Rdh8 (138813610); retinol dehydrogenase 10: Rdh10, 138839073; retinol dehydrogenase 12: Rdh12, 138809407; retinol dehydrogenase 13: Rdh13 (138812598).
  Retinol => Retinyl ester. Phosphatidylcholine + Retinol <=> 2-Acyl-sn-glycero-3-phosphocholine + Retinyl ester (R08387, EC 2.3.1.135). Catalysed by phosphatidylcholine-retinol O-acyltransferase: Lrat.
  Retinyl ester => 11-cis-Retinol. Retinyl ester + H2O <=> 11-cis-Retinol + Fatty acid (R08388, EC 3.1.1.64). Catalysed by retinoid isomerohydrolase / lutein isomerase: Rpe65 (138817288).
